# Glutathione metabolism - Candidatus Fluviicola riflensis
KEGG pathway flu00480
Organism: Candidatus Fluviicola riflensis (Prokaryotes > Bacteria > Bacteroidota > Fluviicola)
Genes are placed on KEGG's reference pathway by orthology. The organism may not use every step.
Class: Metabolism > Metabolism of other amino acids

## Reactions
- Glutathione => Glutathione disulfide. Hydrogen peroxide + 2 Glutathione <=> Glutathione disulfide + 2 H2O (R00274, EC 1.11.1.9). Catalysed by glutathione peroxidase: CHH17_03870, CHH17_05960.
- Cys-Gly => Glycine + L-Cysteine. Cys-Gly + H2O <=> L-Cysteine + Glycine (R00899, EC 3.4.11.1, 3.4.11.2, 3.4.13.-). Catalysed by leucyl aminopeptidase: CHH17_16765; aminopeptidase N: CHH17_00440; dipeptidase D: CHH17_08730.
- R-S-Cysteinylglycine => S-Substituted L-cysteine + Glycine. R-S-Cysteinylglycine + H2O <=> S-Substituted L-cysteine + Glycine (R04951, EC 3.4.11.1, 3.4.11.2, 3.4.13.-). Catalysed by leucyl aminopeptidase: CHH17_16765; aminopeptidase N: CHH17_00440; dipeptidase D: CHH17_08730.
- NADP+ => NADPH. Isocitrate + NADP+ <=> 2-Oxoglutarate + CO2 + NADPH + H+ (R00267, EC 1.1.1.42). Catalysed by isocitrate dehydrogenase: CHH17_14040.
- Putrescine => Spermidine. S-Adenosylmethioninamine + Putrescine <=> 5'-Methylthioadenosine + Spermidine (R01920, EC 2.5.1.16). Catalysed by spermidine synthase: CHH17_07445.
- Cadaverine => Aminopropylcadaverine. S-Adenosylmethioninamine + Cadaverine <=> 5'-Methylthioadenosine + Aminopropylcadaverine (R08359, EC 2.5.1.16). Catalysed by spermidine synthase: CHH17_07445.
